Molybdopterin biosynthesis in Oligella urethralis DNF00040

Class: Cofactor biosynthesis. Proteins placed by automatic annotation (unreviewed entries).

Member: molybdopterin synthase (EC 2.8.1.12). Genes: HMPREF2130_01860 (A0A096BF68)
  2 [molybdopterin-synthase sulfur-carrier protein]-C-terminal-Gly-aminoethanethioate + cyclic pyranopterin phosphate + H2O = molybdopterin + 2 [molybdopterin-synthase sulfur-carrier protein]-C-terminal Gly-Gly + 2 H(+) [RHEA:26333]
Member: molybdopterin adenylyltransferase (EC 2.7.7.75). Genes: mogA (HMPREF2130_07980, A0A095Z5P2)
  molybdopterin + ATP + H(+) = adenylyl-molybdopterin + diphosphate [RHEA:31331]
Member: molybdopterin molybdotransferase (EC 2.10.1.1). Genes: HMPREF2130_01850 (A0A096AMC1)
  adenylyl-molybdopterin + molybdate = Mo-molybdopterin + AMP + H(+) [RHEA:35047]
Member: GTP 3',8-cyclase (EC 4.1.99.22). Genes: moaA (HMPREF2130_07985, A0A096B9W7)
  GTP + AH2 + S-adenosyl-L-methionine = (8S)-3',8-cyclo-7,8-dihydroguanosine 5'-triphosphate + 5'-deoxyadenosine + L-methionine + A + H(+) [RHEA:49576]
Member: cyclic pyranopterin monophosphate synthase (EC 4.6.1.17). Genes: moaC (HMPREF2130_01830, A0A096BF54)
  (8S)-3',8-cyclo-7,8-dihydroguanosine 5'-triphosphate = cyclic pyranopterin phosphate + diphosphate [RHEA:49580]
